# Cyanoamino acid metabolism - Desulfuromonas versatilis
KEGG pathway dve00460
Organism: Desulfuromonas versatilis (Prokaryotes > Bacteria > Thermodesulfobacteriota > Desulfuromonas)
Genes are placed on KEGG's reference pathway by orthology. The organism may not use every step.
Class: Metabolism > Metabolism of other amino acids

Reactions
* L-Asparagine => L-Aspartate. L-Asparagine + H2O <=> L-Aspartate + Ammonia (R00485, EC 3.5.1.1). Catalysed by L-asparaginase: aspG (DESUT3_06990).
* Glycine <=> L-Serine. 5,10-Methylenetetrahydrofolate + Glycine + H2O <=> Tetrahydrofolate + L-Serine (R00945, EC 2.1.2.1). Catalysed by glycine hydroxymethyltransferase: glyA (DESUT3_18300).
